DUX3: predicted functional interactions
Reactome functional interaction network. Organism: Homo sapiens.

- DUX3 has a predicted functional interaction (classifier score) with DUX1 (0.92).